Protein homeostasis > proteolysis > aspartic-type peptidase activities
Oryza sativa Japonica Group, MapMan bin assignment (MapMan store resource 541)

Identifier: 19.4.3
Parent bin: Protein homeostasis > proteolysis
Child terms with annotated genes: Protein homeostasis > proteolysis > aspartic-type peptidase activities > A1-class protease (Pepsin) (129)

Protein homeostasis > proteolysis > aspartic-type peptidase activities > A1-class protease (Pepsin) (129):
LOC107275332, LOC107275337, LOC107275389, LOC107275397, LOC107275570, LOC107275578, LOC107275604, LOC107275688, LOC107275697, LOC107275730, LOC107275801, LOC107275802, LOC107275869, LOC107275923, LOC107276109, LOC107276256, LOC107276470, LOC107276860, LOC107277751, LOC107278149, LOC107278224, LOC107278740, LOC112938796, LOC112939089, LOC136357476,
LOC4323872, LOC4325154, LOC4325280, LOC4325291, LOC4325406, LOC4325476, LOC4325964, LOC4326528, LOC4326529, LOC4326530, LOC4326531, LOC4326534, LOC4326535, LOC4326588, LOC4327509, LOC4327861, LOC4329142, LOC4329350, LOC4330551, LOC4330552, LOC4330554, LOC4330617, LOC4330744, LOC4331874, LOC4332395,
LOC4332657, LOC4332658, LOC4335219, LOC4335497, LOC4335504, LOC4335507, LOC4335980, LOC4335981, LOC4336513, LOC4336845, LOC4337460, LOC4337744, LOC4338650, LOC4338739, LOC4338740, LOC4339574, LOC4339639, LOC4339784, LOC4339787, LOC4339818, LOC4339938, LOC4339940, LOC4339944, LOC4339951, LOC4340449,
LOC4340719, LOC4340840, LOC4341509, LOC4342085, LOC4343460, LOC4343461, LOC4343462, LOC4343783, LOC4344165, LOC4344940, LOC4344941, LOC4345125, LOC4345799, LOC4345800, LOC4347098, LOC4347231, LOC4347233, LOC4347403, LOC4347737, LOC4349245, LOC4349246, LOC4349956, LOC4349962, LOC4350077, LOC4351659,
LOC4352105, LOC4352651, LOC9266490, LOC9267579, LOC9270164, LOC9270895, LOC9271269, LOC9271549, LOC_Os01g48750, LOC_Os03g17280, LOC_Os03g20270, LOC_Os03g60500, LOC_Os04g12160, LOC_Os04g53150, LOC_Os04g58070, LOC_Os05g09530, LOC_Os05g33420, LOC_Os06g03120, LOC_Os06g20140, LOC_Os07g34250, LOC_Os07g34910, LOC_Os08g09820, LOC_Os08g36520, LOC_Os09g20730, LOC_Os10g24970,
LOC_Os10g39270, LOC_Os10g39390, LOC_Os11g08180, LOC_Os11g08190
